One subsystem of KBase model GCF_001278035.1, a genome-scale metabolic model of Sphingopyxis sp. 113P3: 3 reactions and 3 genes.
The model file names no subsystems; reactions are grouped by the subsystem or pathway that their identifiers have in BiGG, VMH, KEGG or MetaCyc, so a group may be only a fragment of its pathway.

reaction | equation | compartment | EC | gene rule | PMID
6-Carboxyhexanoyl-CoA:L-alanine C-carboxyhexanoyltransferase (decarboxylating) | L-Alanine + H+ + Pimeloyl-CoA → CoA + CO2 + 8-Amino-7-oxononanoate | cytosol | 2.3.1.47 | LH20_RS07695 | -
S-Adenosyl-L-methionine:8-amino-7-oxononanoate aminotransferase | S-Adenosyl-L-methionine + 8-Amino-7-oxononanoate ⇌ 7-8-Diaminononanoate + S-Adenosyl-4-methylthio-2-oxobutanoate | cytosol | 2.6.1.62 | LH20_RS07685 | -
7,8-Diaminononanoate:carbon-dioxide cyclo-ligase | ATP + CO2 + 7-8-Diaminononanoate → ADP + Phosphate + 3 H+ + Dethiobiotin | cytosol | 6.3.3.3 | LH20_RS07690 | -

Subsystem: Biotin metabolism